Murein Recycling in Thioclava nitratireducens 25B10 4
Subsystem of EMBL GEMs Thioclava nitratireducens 25B10 4, a genome-scale metabolic model of Thioclava nitratireducens 25B10 4. It holds 29 reactions and 23 genes.
The model file names no subsystems; reactions are grouped by the subsystem or pathway that their identifiers have in BiGG, VMH, KEGG or MetaCyc, so a group may be only a fragment of its pathway.

1. Murein D,D-endopeptidase (murein5px4p) (periplasm)
   H2O + Two disacharide linked murein units, pentapeptide crosslinked tetrapeptide (A2pm->D-ala) (middle of chain) => Two linked disacharide pentapeptide and tetrapeptide murein units (uncrosslinked, middle of chain)  (periplasm)
   Genes: WP_075774053.1 or WP_075775343.1

2. Murein D,D-endopeptidase (murein4px4px4p) (periplasm)
   H2O + Three disacharide linked murein units (tetrapeptide crosslinked tetrapeptide (A2pm->D-ala) & tetrapeptide corsslinked tetrapeptide (A2pm->D-ala)) (middle of chain) => Three disacharide linked murein units (tetrapeptide crosslinked tetrapeptide (A2pm->D-ala), one uncrosslinked tetrapaptide) (middle of chain)  (periplasm)
   Genes: WP_075774053.1 or WP_075775343.1

3. Murein lytic transglycosylase (murein4px4p4p) (periplasm)
   Three disacharide linked murein units (tetrapeptide crosslinked tetrapeptide (A2pm->D-ala), one uncrosslinked tetrapaptide) (middle of chain) => N-Acetyl-D-glucosamine(anhydrous)N-Acetylmuramyl-tetrapeptide + Two disacharide linked murein units, tetrapeptide corsslinked tetrapeptide (A2pm->D-ala) (middle of chain)  (periplasm)
   Genes: WP_075774777.1 or WP_075776795.1 or WP_075777240.1 or WP_077701079.1 or WP_077701348.1

4. N-Acetyl-D-glucosamine(anhydrous)N-Acetylmuramyl-tetrapeptide amidase (periplasm)
   N-Acetyl-D-glucosamine(anhydrous)N-Acetylmuramyl-tetrapeptide + H2O => L-alanine-D-glutamate-meso-2,6-diaminoheptanedioate-D-alanine + N-Acetyl-D-glucosamine(anhydrous)N-Acetylmuramic acid  (periplasm)
   Genes: WP_075775081.1

5. Tetrapeptide (LalaDgluMdapDala) transport via ABC system (periplasm)
   ATP [cytosol] + H2O [cytosol] + L-alanine-D-glutamate-meso-2,6-diaminoheptanedioate-D-alanine [periplasm] => L-alanine-D-glutamate-meso-2,6-diaminoheptanedioate-D-alanine [cytosol] + ADP [cytosol] + H+ [cytosol] + Phosphate [cytosol]
   Genes: WP_075776285.1 and WP_075776286.1 and WP_075776287.1 and WP_075776288.1 and WP_075776438.1

6. Tetrapeptide L,D-carboxypeptidase
   L-alanine-D-glutamate-meso-2,6-diaminoheptanedioate-D-alanine + H2O => L-alanine-D-glutamate-meso-2,6-diaminoheptanedioate + D-Alanine  (cytosol)

7. L-alanyl-gamma-D-glutamyl-meso-diaminopimelate hydrolase
   L-alanine-D-glutamate-meso-2,6-diaminoheptanedioate + H2O => Meso-2,6-Diaminoheptanedioate + L-alanine-D-glutamate  (cytosol)

8. L-alanyl-gamma-glutamate epimerase, EC 5.1.1.20
   L-alanine-D-glutamate <=> L-alanine-L-glutamate  (cytosol)
   Genes: WP_075773976.1

9. L-alanyl-gamma-L-glutamate peptidase, EC 3.4.13.18
   L-alanine-L-glutamate + H2O => L-Alanine + L-Glutamate  (cytosol)

10. UDP-N-acetylmuramate:L-alanyl-gamma-D-glutamyl-meso-diaminopimelate ligase
   L-alanine-D-glutamate-meso-2,6-diaminoheptanedioate + ATP + UDP-N-acetylmuramate => ADP + H+ + Phosphate + UDP-N-acetylmuramoyl-L-alanyl-D-gamma-glutamyl-meso-2,6-diaminopimelate  (cytosol)

11. GlcNAc-anhMurNAc tetrapeptide transport in via proton symport (periplasm)
   N-Acetyl-D-glucosamine(anhydrous)N-Acetylmuramyl-tetrapeptide [periplasm] + H+ [periplasm] => N-Acetyl-D-glucosamine(anhydrous)N-Acetylmuramyl-tetrapeptide [cytosol] + H+ [cytosol]

12. N-Acetyl-D-glucosamine(anhydrous)N-Acetylmuramyl-tetrapeptide amidase
   N-Acetyl-D-glucosamine(anhydrous)N-Acetylmuramyl-tetrapeptide + H2O => L-alanine-D-glutamate-meso-2,6-diaminoheptanedioate-D-alanine + N-Acetyl-D-glucosamine(anhydrous)N-Acetylmuramic acid  (cytosol)
   Genes: WP_088725354.1

13. N-Acetyl-D-glucosamine(anhydrous)N-Acetylmuramyl beta -1,4-N-acetylglucosaminidase
   N-Acetyl-D-glucosamine(anhydrous)N-Acetylmuramic acid + H2O => N-Acetyl-D-glucosamine + 1,6-anhydrous-N-Acetylmuramate  (cytosol)
   Genes: WP_075775498.1

14. N-acetylglucosamine kinase, EC 2.7.1.59
   N-Acetyl-D-glucosamine + ATP => N-Acetyl-D-glucosamine 6-phosphate + ADP + H+  (cytosol)

15. 1,6-anhydrous-N-Acetylmuramate kinase
   1,6-anhydrous-N-Acetylmuramate + ATP + H2O => N-acetylmuramate 6-phosphate + ADP + H+  (cytosol)
   Genes: WP_075776603.1

16. N-Acetyl-D-glucosamine(anhydrous)N-Acetylmuramyl-tetrapeptide L,D-carboxypeptidase
   N-Acetyl-D-glucosamine(anhydrous)N-Acetylmuramyl-tetrapeptide + H2O => D-Alanine + N-Acetyl-D-glucosamine(anhydrous)N-Acetylmuramyl-tripeptide  (cytosol)

17. N-Acetyl-D-glucosamine(anhydrous)N-Acetylmuramyl-tripeptide amidase
   N-Acetyl-D-glucosamine(anhydrous)N-Acetylmuramyl-tripeptide + H2O => L-alanine-D-glutamate-meso-2,6-diaminoheptanedioate + N-Acetyl-D-glucosamine(anhydrous)N-Acetylmuramic acid  (cytosol)
   Genes: WP_088725354.1

18. N-Acetyl-D-glucosamine(anhydrous)N-Acetylmuramyl-tripeptide beta -1,4-N-acetylglucosaminidase
   N-Acetyl-D-glucosamine(anhydrous)N-Acetylmuramyl-tripeptide + H2O => N-Acetyl-D-glucosamine + 1,6-anhydrous-N-Acetylmuramyl-tripeptide  (cytosol)
   Genes: WP_075775498.1

19. Anhydrous-N-Acetylmuramyl-tripeptide amidase
   1,6-anhydrous-N-Acetylmuramyl-tripeptide + H2O => L-alanine-D-glutamate-meso-2,6-diaminoheptanedioate + 1,6-anhydrous-N-Acetylmuramate  (cytosol)
   Genes: WP_088725354.1

20. N-Acetyl-D-glucosamine(anhydrous)N-Acetylmuramyl-tetrapeptide beta -1,4-N-acetylglucosaminidase
   N-Acetyl-D-glucosamine(anhydrous)N-Acetylmuramyl-tetrapeptide + H2O => N-Acetyl-D-glucosamine + 1,6-anhydrous-N-Acetylmuramyl-tetrapeptide  (cytosol)
   Genes: WP_075775498.1

21. Anhydrous-N-Acetylmuramyl-tetrapeptide amidase
   1,6-anhydrous-N-Acetylmuramyl-tetrapeptide + H2O => L-alanine-D-glutamate-meso-2,6-diaminoheptanedioate-D-alanine + 1,6-anhydrous-N-Acetylmuramate  (cytosol)
   Genes: WP_088725354.1

22. Murein D,D-endopeptidase (murein4px4p) (periplasm)
   H2O + Two disacharide linked murein units, tetrapeptide corsslinked tetrapeptide (A2pm->D-ala) (middle of chain) => Two linked disacharide tetrapeptide murein units (uncrosslinked, middle of chain)  (periplasm)
   Genes: WP_075774053.1 or WP_075775343.1

23. Murein lytic transglycosylase (murein4p4p) (periplasm)
   Two linked disacharide tetrapeptide murein units (uncrosslinked, middle of chain) => 2 N-Acetyl-D-glucosamine(anhydrous)N-Acetylmuramyl-tetrapeptide  (periplasm)
   Genes: WP_075774777.1 or WP_075776795.1 or WP_075777240.1 or WP_077701079.1 or WP_077701348.1

24. Murein L,D-endopeptidase (murein3px3p) (periplasm)
   H2O + Two disacharide linked murein units, tripeptide crosslinked tripeptide (A2pm->A2pm) (middle of chain) => Two linked disacharide tripeptide murein units (uncrosslinked, middle of chain)  (periplasm)
   Genes: WP_075773917.1 or WP_075774132.1 or WP_075774586.1 or WP_075776741.1 or WP_077701340.1 or WP_088720563.1

25. Murein lytic transglycosylase (murein3p3p) (periplasm)
   Two linked disacharide tripeptide murein units (uncrosslinked, middle of chain) => 2 N-Acetyl-D-glucosamine(anhydrous)N-Acetylmuramyl-tripeptide  (periplasm)
   Genes: WP_075774777.1 or WP_075776795.1 or WP_075777240.1 or WP_077701079.1 or WP_077701348.1

26. N-Acetyl-D-glucosamine(anhydrous)N-Acetylmuramyl-tripeptide amidase (periplasm)
   N-Acetyl-D-glucosamine(anhydrous)N-Acetylmuramyl-tripeptide + H2O => L-alanine-D-glutamate-meso-2,6-diaminoheptanedioate + N-Acetyl-D-glucosamine(anhydrous)N-Acetylmuramic acid  (periplasm)
   Genes: WP_075775081.1

27. Tripeptide (LalaDgluMdap) transport via ABC system (periplasm)
   ATP [cytosol] + H2O [cytosol] + L-alanine-D-glutamate-meso-2,6-diaminoheptanedioate [periplasm] => L-alanine-D-glutamate-meso-2,6-diaminoheptanedioate [cytosol] + ADP [cytosol] + H+ [cytosol] + Phosphate [cytosol]
   Genes: WP_075776285.1 and WP_075776286.1 and WP_075776287.1 and WP_075776288.1 and WP_075776438.1

28. Murein L,D-endopeptidase (murein5px3p) (periplasm)
   H2O + Two disacharide linked murein units, pentapeptide corsslinked tripeptide (A2pm->A2pm) (middle of chain) => Two linked disacharide pentapeptide and tripeptide murein units (uncrosslinked, middle of chain)  (periplasm)
   Genes: WP_075773917.1 or WP_075774132.1 or WP_075774586.1 or WP_075776741.1 or WP_077701340.1 or WP_088720563.1

29. Murein lytic transglycosylase (murein4p3p) (periplasm)
   Two linked disacharide tetrapeptide and tripeptide murein units (uncrosslinked, middle of chain) => N-Acetyl-D-glucosamine(anhydrous)N-Acetylmuramyl-tripeptide + N-Acetyl-D-glucosamine(anhydrous)N-Acetylmuramyl-tetrapeptide  (periplasm)
   Genes: WP_075774777.1 or WP_075776795.1 or WP_075777240.1 or WP_077701079.1 or WP_077701348.1

Genes: WP_075776285.1, WP_075776286.1, WP_075776287.1, WP_075776288.1, WP_075776438.1, WP_088725354.1, WP_075775081.1, WP_075775498.1, WP_075773976.1, WP_075776603.1, WP_075774053.1, WP_075775343.1, WP_075773917.1, WP_075774132.1, WP_075774586.1, WP_075776741.1, WP_077701340.1, WP_088720563.1, WP_075774777.1, WP_075776795.1, WP_075777240.1, WP_077701079.1, WP_077701348.1